Phosphatidylcholine biosynthesis in Schistosoma curassoni

Class: Phospholipid metabolism. Proteins placed by automatic annotation (unreviewed entries).

Other members. Genes: SCUD_LOCUS3565 (A0A183JLI4)
